Organism: Arachidicoccus soli. Proteins placed by automatic annotation (unreviewed entries).

Sub-pathway: CMP-3-deoxy-D-manno-octulosonate from 3-deoxy-D-manno-octulosonate and CTP
Step 1 of 1: 3-deoxy-manno-octulosonate cytidylyltransferase (EC 2.7.7.38). Genes: kdsB (D6B99_03345, A0A386HLS3)
  3-deoxy-alpha-D-manno-oct-2-ulosonate + CTP = CMP-3-deoxy-beta-D-manno-octulosonate + diphosphate [RHEA:23448]

Pathway: CMP-3-deoxy-D-manno-octulosonate biosynthesis (nucleotide-sugar biosynthesis) in Arachidicoccus soli.
